One subsystem of EMBL GEMs Myxococcus fulvus HW 1, a genome-scale metabolic model of Myxococcus fulvus HW 1: 20 reactions and 30 genes.
The model file names no subsystems; reactions are grouped by the subsystem or pathway that their identifiers have in BiGG, VMH, KEGG or MetaCyc, so a group may be only a fragment of its pathway.

- D-Erythrose 4-phosphate + H2O + Phosphoenolpyruvate => 2-Dehydro-3-deoxy-D-arabino-heptonate 7-phosphate + Phosphate in the cytosol. 3-deoxy-D-arabino-heptulosonate 7-phosphate synthetase (EC 2.5.1.54), encoded by WP_013938247.1 or WP_013940254.1.
- 2-Dehydro-3-deoxy-D-arabino-heptonate 7-phosphate => 3-Dehydroquinate + Phosphate in the cytosol. 3-dehydroquinate synthase (EC 4.2.3.4), encoded by WP_013940117.1.
- 3-Dehydroquinate => 3-Dehydroshikimate + H2O in the cytosol. 3-dehydroquinate dehydratase, irreversible (EC 4.2.1.10), encoded by WP_013941054.1 or WP_043712277.1.
- 3-Dehydroshikimate + H+ + NADPH <=> NADP+ + Shikimate in the cytosol. Shikimate dehydrogenase (EC 1.1.1.282), encoded by WP_013940119.1.
- ATP + Shikimate => ADP + H+ + Shikimate 5-phosphate in the cytosol. Shikimate kinase (EC 2.7.1.71), encoded by WP_043711186.1.
- Phosphoenolpyruvate + Shikimate 5-phosphate <=> 5-O-(1-Carboxyvinyl)-3-phosphoshikimate + Phosphate in the cytosol. 3-phosphoshikimate 1-carboxyvinyltransferase (EC 2.5.1.19), encoded by WP_043713279.1.
- 5-O-(1-Carboxyvinyl)-3-phosphoshikimate => Chorismate + Phosphate in the cytosol. Chorismate synthase (EC 4.2.3.5), encoded by WP_013940118.1.
- Chorismate + L-Glutamine => Anthranilate + L-Glutamate + H+ + Pyruvate in the cytosol. Anthranilate synthase (EC 4.1.3.27), encoded by WP_013935264.1 or WP_013938237.1 or WP_013941637.1 or (WP_013935265.1 and WP_013938236.1).
- Anthranilate + 5-Phospho-alpha-D-ribose 1-diphosphate => Diphosphate + N-(5-Phospho-D-ribosyl)anthranilate in the cytosol. Anthranilate phosphoribosyltransferase (EC 2.4.2.18), encoded by WP_013938237.1 or WP_013938246.1.
- N-(5-Phospho-D-ribosyl)anthranilate => 1-(2-Carboxyphenylamino)-1-deoxy-D-ribulose 5-phosphate in the cytosol. Phosphoribosylanthranilate isomerase (irreversible) (EC 5.3.1.24), encoded by WP_013938244.1.
- 1-(2-Carboxyphenylamino)-1-deoxy-D-ribulose 5-phosphate + H+ => C'-(3-Indolyl)-glycerol 3-phosphate + CO2 + H2O in the cytosol. Indole-3-glycerol-phosphate synthase (EC 4.1.1.48), encoded by WP_013938245.1.
- C'-(3-Indolyl)-glycerol 3-phosphate + L-Serine => Glyceraldehyde 3-phosphate + H2O + L-Tryptophan in the cytosol. Tryptophan synthase (indoleglycerol phosphate) (EC 4.2.1.20), encoded by WP_013938243.1 or (WP_013938242.1 and WP_013938243.1).
- C'-(3-Indolyl)-glycerol 3-phosphate => Glyceraldehyde 3-phosphate + Indole in the cytosol. Tryptophan synthase (indoleglycerol phosphate) (EC 4.2.1.20), no gene assigned.
- Indole + L-Serine => H2O + L-Tryptophan in the cytosol. Tryptophan synthase (indole) (EC 4.2.1.20), encoded by WP_013938243.1.
- 2-Oxoglutarate + L-Phenylalanine <=> L-Glutamate + Phenylpyruvate in the cytosol. Phenylalanine transaminase (EC 2.6.1.9), encoded by WP_013935297.1 or WP_013939947.1 or WP_013940648.1 or WP_013940834.1 or WP_043709631.1 or WP_043710993.1 or WP_043711504.1 or WP_050989147.1.
- 2-Oxoglutarate + L-Tyrosine <=> 3-(4-Hydroxyphenyl)pyruvate + L-Glutamate in the cytosol. Tyrosine transaminase (EC 2.6.1.1, 2.6.1.5, 2.6.1.57), encoded by WP_013935297.1 or WP_013939947.1 or WP_013940648.1 or WP_013940834.1 or WP_043711504.1 or WP_050989147.1.
- Chorismate => Prephenate in the cytosol. Chorismate mutase (EC 5.4.99.5), encoded by WP_013938247.1 or WP_013938462.1 or WP_013939797.1 or WP_013939798.1.
- NAD+ + Prephenate => 3-(4-Hydroxyphenyl)pyruvate + CO2 + NADH in the cytosol. Prephenate dehydrogenase (EC 1.3.1.12), encoded by WP_013938462.1.
- H+ + Prephenate => CO2 + H2O + Phenylpyruvate in the cytosol. Prephenate dehydratase (EC 4.2.1.91), encoded by WP_013939797.1 or WP_013939798.1.
- CoA + Indolepyruvate + Ferredoxin (oxidized form 4:2) <=> CO2 + H+ + Ferredoxin (reduced form 4:2) + S-2-(indol-3-yl)acetyl-CoA in the cytosol. Indolepyruvate ferredoxin oxidoreductase, no gene assigned.

Genes: WP_013938237.1, WP_013938246.1, WP_013935264.1, WP_013941637.1, WP_013935265.1, WP_013938236.1, WP_013938247.1, WP_013938462.1, WP_013939797.1, WP_013939798.1, WP_013940118.1, WP_013940254.1, WP_013940117.1, WP_013941054.1, WP_043712277.1, WP_013938245.1, WP_013935297.1, WP_013939947.1, WP_013940648.1, WP_013940834.1, WP_043709631.1, WP_043710993.1, WP_043711504.1, WP_050989147.1, WP_013938244.1, WP_043713279.1, WP_013940119.1, WP_043711186.1, WP_013938243.1, WP_013938242.1

Subsystem: Tyrosine, Tryptophan, and Phenylalanine Metabolism